D-alanine biosynthesis in Blautia segnis

Class: Amino-acid biosynthesis. Proteins placed by automatic annotation (unreviewed entries).

Sub-pathway: D-alanine from L-alanine
Step 1 of 1: alanine racemase (EC 5.1.1.1). Genes: alr (H8S54_16610, A0A8I0AL71)
  L-alanine = D-alanine [RHEA:20249]
